Organism: Legionella spiritensis. Proteins placed by automatic annotation (unreviewed entries).

Sub-pathway: D-glyceraldehyde 3-phosphate and glycerone phosphate from D-glucose
Step 2 of 4: glucose-6-phosphate isomerase (EC 5.3.1.9). Genes: gpi (Lspi_0277, A0A0W0ZA54)
  alpha-D-glucose 6-phosphate = beta-D-fructose 6-phosphate [RHEA:11816]
Step 3 of 4: diphosphate--fructose-6-phosphate 1-phosphotransferase (EC 2.7.1.90). Genes: pfp (Lspi_0364, A0A0W0Z947)
  beta-D-fructose 6-phosphate + diphosphate = beta-D-fructose 1,6-bisphosphate + phosphate + H(+) [RHEA:13613]
Step 4 of 4: fructose-bisphosphate aldolase (EC 4.1.2.13). Genes: alf1 (Lspi_0326, A0A0W0ZAF2)
  beta-D-fructose 1,6-bisphosphate = D-glyceraldehyde 3-phosphate + dihydroxyacetone phosphate [RHEA:14729]

Sub-pathway: D-glyceraldehyde 3-phosphate from glycerone phosphate
Step 1 of 1: triose-phosphate isomerase (EC 5.3.1.1). Genes: tpi (Lspi_0900, A0A0W0Z6J5)
  D-glyceraldehyde 3-phosphate = dihydroxyacetone phosphate [RHEA:18585]

Sub-pathway: pyruvate from D-glyceraldehyde 3-phosphate
Step 2 of 5: phosphoglycerate kinase (EC 2.7.2.3). Genes: pgk (Lspi_2071, A0A0W0YZC0)
  (2R)-3-phosphoglycerate + ATP = (2R)-3-phospho-glyceroyl phosphate + ADP [RHEA:14801]
Step 3 of 5: phosphoglycerate mutase (2,3-diphosphoglycerate-dependent) (EC 5.4.2.11); phosphoglycerate mutase (2,3-diphosphoglycerate-independent) (EC 5.4.2.12). Genes: gpmI (Lspi_0302, A0A0W0Z9U3)
  (2R)-2-phosphoglycerate = (2R)-3-phosphoglycerate [RHEA:15901]
Step 4 of 5: phosphopyruvate hydratase (EC 4.2.1.11). Genes: eno (Lspi_1212, A0A0W0Z5J9)
  (2R)-2-phosphoglycerate = phosphoenolpyruvate + H2O [RHEA:10164]
Step 5 of 5: pyruvate kinase (EC 2.7.1.40). Genes: pykA (Lspi_2072, A0A0W0YZZ1)
  pyruvate + ATP = phosphoenolpyruvate + ADP + H(+) [RHEA:18157]

Pathway: glycolysis (carbohydrate degradation) in Legionella spiritensis.
